Organism: Microbacterium esteraromaticum. Proteins placed by automatic annotation (unreviewed entries).

Sub-pathway: (S)-dihydroorotate from bicarbonate
Step 1 of 3: carbamoyl-phosphate synthase (glutamine-hydrolyzing) (EC 6.3.5.5); glutaminase (EC 3.5.1.2). Genes: carA (FM104_03615, A0A1R4ISK4)
  hydrogencarbonate + L-glutamine + 2 ATP + H2O = carbamoyl phosphate + L-glutamate + 2 ADP + phosphate + 2 H(+) [RHEA:18633]
  L-glutamine + H2O = L-glutamate + NH4(+) [RHEA:15889]
Step 1 of 3: carbamoyl-phosphate synthase (glutamine-hydrolyzing) (EC 6.3.5.5); carbamoyl-phosphate synthase (ammonia) (EC 6.3.4.16). Genes: carB (FM104_03610, A0A1R4IRV6)
  hydrogencarbonate + L-glutamine + 2 ATP + H2O = carbamoyl phosphate + L-glutamate + 2 ADP + phosphate + 2 H(+) [RHEA:18633]
  hydrogencarbonate + NH4(+) + 2 ATP = carbamoyl phosphate + 2 ADP + phosphate + 2 H(+) [RHEA:18029]
Step 2 of 3: aspartate carbamoyltransferase (EC 2.1.3.2). Genes: pyrB (FM104_03630, A0A1R4ISE1)
  carbamoyl phosphate + L-aspartate = N-carbamoyl-L-aspartate + phosphate + H(+) [RHEA:20013]
Step 3 of 3: dihydroorotase (EC 3.5.2.3). Genes: pyrC (FM104_03625, A0A1R4IS51)
  (S)-dihydroorotate + H2O = N-carbamoyl-L-aspartate + H(+) [RHEA:24296]

Sub-pathway: orotate from (S)-dihydroorotate (quinone route)
Step 1 of 1: dihydroorotate dehydrogenase (quinone) (EC 1.3.5.2). Genes: pyrD (FM104_02205, A0A1R4IHJ6)
  (S)-dihydroorotate + a quinone = orotate + a quinol [RHEA:30187]

Sub-pathway: UMP from orotate
Step 1 of 2: orotate phosphoribosyltransferase (EC 2.4.2.10). Genes: pyrE (FM104_10280, A0A1R4K435)
  orotidine 5'-phosphate + diphosphate = orotate + 5-phospho-alpha-D-ribose 1-diphosphate [RHEA:10380]
Step 2 of 2: orotidine-5'-phosphate decarboxylase (EC 4.1.1.23). Genes: FM104_03605 (A0A1R4IRW0)
  orotidine 5'-phosphate + H(+) = UMP + CO2 [RHEA:11596]

Pathway: UMP biosynthesis via de novo pathway (pyrimidine metabolism) in Microbacterium esteraromaticum.
